Pathway: Oxidative phosphorylation - Gemmata sp. SH-PL17
KEGG pathway ges00190
Organism: Gemmata sp. SH-PL17 (Prokaryotes > Bacteria > Planctomycetota > Gemmata)
The steps and any description are KEGG's general ones. This genome's genes are matched to them by orthology.
Class: Metabolism > Energy metabolism

[Reactions]
* Succinate + Quinone => Fumarate + Hydroquinone. Quinone + Succinate <=> Hydroquinone + Fumarate (R02164, EC 1.3.5.1). Catalysed by succinate dehydrogenase flavoprotein subunit: sdhA (VT84_14770), frdA (VT84_11885); succinate dehydrogenase iron-sulfur subunit: frdB_1 (VT84_14765), frdB_2 (VT84_27370); succinate dehydrogenase cytochrome b subunit: VT84_11880.
* Ubiquinone + NADH + H+ => Ubiquinol + NAD+. Ubiquinone + NADH + H+ + 4 H+ <=> Ubiquinol + NAD+ + 4 H+ (R11945, EC 7.1.1.2). Catalysed by NADH-quinone oxidoreductase subunit A: ndhC_1 (VT84_15615), ndhC_2 (VT84_34025); NADH-quinone oxidoreductase subunit B: nqo6 (VT84_15620), nuoB (VT84_34030); NADH-quinone oxidoreductase subunit C: nqo5 (VT84_15625), nuoC1 (VT84_34035); NADH-quinone oxidoreductase subunit D: nqo4_1 (VT84_15635), nqo4_2 (VT84_34050); NADH-quinone oxidoreductase subunit E: nqo2 (VT84_15640); NADH-quinone oxidoreductase subunit F: nqo1_2 (VT84_15645); NADH-quinone oxidoreductase subunit G: nqo3 (VT84_15660); NADH-quinone oxidoreductase subunit H: nqo8 (VT84_15665), nuoH (VT84_10255); NADH-quinone oxidoreductase subunit I: nuoI_1 (VT84_15670), nuoI_2 (VT84_34020); NADH-quinone oxidoreductase subunit J: nuoJ (VT84_10270); NADH-quinone oxidoreductase subunit K: nuoK_1 (VT84_10275), nuoK_2 (VT84_15680); NADH-quinone oxidoreductase subunit L: nuoL_2 (VT84_15685), nuoL_1 (VT84_10280); NADH-quinone oxidoreductase subunit M: nuoM_2 (VT84_15690), ndhD1 (VT84_10285), nuoM_1 (VT84_10005); NADH-quinone oxidoreductase subunit N: nuoN_1 (VT84_15695), nuoN_2 (VT84_27135).

[Other genes on the map]
* VT84_08460: NADH dehydrogenase-like protein [K03885; EC 1.6.5.9]
* ctaB1 (VT84_09020): Protoheme IX farnesyltransferase 1 [K02257; EC 2.5.1.141]
* VT84_09005: hypothetical protein [K02277; EC 7.1.1.9]
* ctaE (VT84_09000): Cytochrome c oxidase subunit 3 [K02276; EC 7.1.1.9]
* ctaDII (VT84_08995): Cytochrome c oxidase subunit 1-beta [K02274; EC 7.1.1.9]
* ctaC_2 (VT84_19960): Cytochrome c oxidase subunit 2 precursor [K02275; EC 7.1.1.9]
* ctaC_1 (VT84_08990): Cytochrome c oxidase subunit 2 precursor [K02275; EC 7.1.1.9]
* ctaA (VT84_09015): Heme A synthase [K02259; EC 1.17.99.9]
* VT84_36170: hypothetical protein [K00404; EC 7.1.1.9]
* VT84_36165: Cytochrome C oxidase, mono-heme subunit/FixO [K00405]
* atpA (VT84_21330): ATP synthase subunit alpha [K02111; EC 7.1.2.2, 7.2.2.1]
* atpD (VT84_21350): ATP synthase subunit beta [K02112; EC 7.1.2.2, 7.2.2.1]
* atpG (VT84_21340): ATP synthase gamma chain precursor [K02115]
* atpH (VT84_21325): ATP synthase subunit delta, sodium ion specific [K02113]
* atpC (VT84_21355): ATP synthase epsilon chain, sodium ion specific [K02114]
* atpB (VT84_21310): ATP synthase subunit a [K02108]
* atpF (VT84_21320): ATP synthase subunit b [K02109]
* VT84_21315: F0F1 ATP synthase subunit C [K02110]
* ppa (VT84_07770): Inorganic pyrophosphatase [K01507; EC 3.6.1.1]
* ppk (VT84_32020): Polyphosphate kinase [K00937; EC 2.7.4.1]

[Modules complete in this genome]
* NADH:quinone oxidoreductase, prokaryotes (M00144)
* Cytochrome c oxidase, prokaryotes (M00155)
* F-type ATPase, prokaryotes and chloroplasts (M00157)
